Arginine biosynthesis in Escherichia coli O157 H7 str Sakai

Genome GCF_000008865.2 (Gammaproteobacteria); 11 of 12 orthologous groups present.

- ArgA, N-acetylglutamate synthase (COG1246; EC 2.3.1.1): ECs_2671 (NP_305404.1, 159 aa), ECs_3675 (NP_311702.1, 443 aa), ECs_4435 (NP_312462.1, 146 aa), ECs_4811 (NP_312838.2, 313 aa), ECs_5076 (NP_313103.1, 141 aa), ECs_5233 (NP_313260.2, 167 aa)
  L-glutamate + acetyl-CoA = N-acetyl-L-glutamate + CoA + H(+)
- ArgB, N-acetylglutamate kinase (COG0548; EC 2.7.2.8): ECs_3675 (NP_311702.1, 443 aa), ECs_4888 (NP_312915.2, 257 aa)
  N-acetyl-L-glutamate + ATP = N-acetyl-L-glutamyl 5-phosphate + ADP
- ArgC, N-acetyl-gamma-glutamylphosphate reductase (COG0002; EC 1.2.1.38): ECs_4887 (NP_312914.1, 334 aa)
  N-acetyl-L-glutamate 5-semialdehyde + phosphate + NADP(+) = N-acetyl-L-glutamyl 5-phosphate + NADPH + H(+)
- ArgD, Acetylornithine aminotransferase (COG0160; EC 2.6.1.11): ECs_1879 (NP_309906.1, 421 aa), ECs_3523 (NP_311550.1, 426 aa)
  N(2)-acetyl-L-ornithine + 2-oxoglutarate = N-acetyl-L-glutamate 5-semialdehyde + L-glutamate
- ArgD, Acetylornithine aminotransferase (COG4992; EC 2.6.1.11;EC 2.6.1.17): ECs_2454 (NP_310481.1, 406 aa), ECs_3955 (NP_311982.4, 496 aa), ECs_4210 (NP_312237.1, 406 aa)
  N(2)-acetyl-L-ornithine + 2-oxoglutarate = N-acetyl-L-glutamate 5-semialdehyde + L-glutamate; N-succinyl-(2S,6S)-2,6-diaminopimelate + 2-oxoglutarate = (S)-2-succinylamino-6-oxoheptanedioate + L-glutamate
- ArgE, Acetylornithine deacetylase (COG0624; EC 3.5.1.16): ECs_0578 (NP_308605.1, 411 aa), ECs_3334 (NP_311361.1, 375 aa), ECs_3745 (NP_311772.1, 403 aa), ECs_4886 (NP_312913.1, 383 aa)
  N(2)-acetyl-L-ornithine + H2O = L-ornithine + acetate
- CarA, Carbamoylphosphate synthase small subunit (COG0505; EC 6.3.5.5): ECs_0035 (NP_308062.1, 382 aa)
  hydrogencarbonate + L-glutamine + 2 ATP + H2O = carbamoyl phosphate + L-glutamate + 2 ADP + phosphate + 2 H(+)
- CarB, Carbamoylphosphate synthase large subunit (COG0458; EC 6.3.5.5): ECs_0036 (NP_308063.1, 1073 aa)
  hydrogencarbonate + L-glutamine + 2 ATP + H2O = carbamoyl phosphate + L-glutamate + 2 ADP + phosphate + 2 H(+)
- ArgF, Ornithine carbamoyltransferase (COG0078; EC 2.1.3.3): ECs_3743 (NP_311770.2, 395 aa), ECs_5231 (NP_313258.1, 334 aa)
  carbamoyl phosphate + L-ornithine = L-citrulline + phosphate + H(+)
- ArgG, Argininosuccinate synthase (COG0137; EC 6.3.4.5): ECs_4052 (NP_312079.1, 447 aa)
  L-citrulline + L-aspartate + ATP = 2-(N(omega)-L-arginino)succinate + AMP + diphosphate + H(+)
- ArgH, Argininosuccinate lyase (COG0165; EC 4.3.2.1): ECs_4889 (NP_312916.1, 457 aa)
  2-(N(omega)-L-arginino)succinate = fumarate + L-arginine
Not found in this genome: ArgJ (COG1364)
